One subsystem of EMBL GEMs Tumebacillus flagellatus GST4, a genome-scale metabolic model of Tumebacillus flagellatus GST4: 7 reactions and 9 genes.
The model file names no subsystems; reactions are grouped by the subsystem or pathway that their identifiers have in BiGG, VMH, KEGG or MetaCyc, so a group may be only a fragment of its pathway.

- H2O + 2-Methylprop-2-enoyl-CoA => (S)-3-Hydroxyisobutyryl-CoA in the cytosol. 3-hydroxyacyl-CoA dehydratase (3-hydroxyisobutyryl-CoA) (mitochondria) (EC 4.2.1.17), no gene assigned.
- H2O + Trans-2-Methylbut-2-enoyl-CoA <=> (S)-3-Hydroxy-2-methylbutyryl-CoA in the cytosol. 2 Methylprop 2 enoyl CoA  2 Methylbut 2 enoyl CoA (EC 4.2.1.17), encoded by WP_038083281.1 or WP_052036233.1.
- NAD+ + (S)-3-Hydroxy-2-methylbutyryl-CoA <=> H+ + NADH + 2-Methyl-3-acetoacetyl-CoA in the cytosol. 3 hydroxyacyl CoA dehydrogenase  2 Methylacetoacetyl CoA (EC 1.1.1.35), encoded by WP_038087064.1.
- CoA + 2-Methyl-3-acetoacetyl-CoA => Acetyl-CoA + Propanoyl-CoA in the cytosol. 2-Methylacetyl-CoA thiolase (EC 2.3.1.9), encoded by WP_038087067.1 or WP_038087478.1.
- 4-Methyl-2-oxopentanoate + CoA + NAD+ => CO2 + NADH + Isovaleryl-CoA in the cytosol. 2-oxoisovalerate dehydrogenase (acylating; 4-methyl-2-oxopentaoate) (EC 1.2.1.25), encoded by WP_038090521.1 and WP_038090523.1 and WP_038090525.1 and WP_038090528.1.
- 3-Methyl-2-oxobutanoate + CoA + NAD+ => CO2 + NADH + Isobutyryl-CoA in the cytosol. 2-oxoisovalerate dehydrogenase (acylating; 3-methyl-2-oxobutanoate) (EC 1.2.1.25), encoded by WP_038090521.1 and WP_038090523.1 and WP_038090525.1 and WP_038090528.1.
- (S)-3-Methyl-2-oxopentanoate + CoA + NAD+ => CO2 + NADH + 2-Methylbutanoyl-CoA in the cytosol. 2-oxoisovalerate dehydrogenase (acylating; 3-methyl-2-oxopentanoate) (EC 1.2.1.25), encoded by WP_038090521.1 and WP_038090523.1 and WP_038090525.1 and WP_038090528.1.

Subsystem: Valine, leucine and isoleucine degradation